EMBL GEMs Corynebacterium deserti GIMN1 010: Valine, leucine, and isoleucine metabolism
Organism: Corynebacterium deserti GIMN1 010
14 reactions and 11 genes.
The model file names no subsystems; reactions are grouped by the subsystem or pathway that their identifiers have in BiGG, VMH, KEGG or MetaCyc, so a group may be only a fragment of its pathway.

reaction | equation | compartment | EC | gene rule | PMID
ACLS: Acetolactate synthase | H+ + 2 Pyruvate → (S)-2-Acetolactate + CO2 | cytosol | 2.2.1.6 | WP_053544707.1 and WP_053544708.1 | -
DHAD1: Dihydroxy-acid dehydratase (2,3-dihydroxy-3-methylbutanoate) | (R)-2,3-Dihydroxy-3-methylbutanoate → 3-Methyl-2-oxobutanoate + H2O | cytosol | 4.2.1.9 | WP_053544704.1 | -
IPPS: 2-isopropylmalate synthase | 3-Methyl-2-oxobutanoate + Acetyl-CoA + H2O → 3-Carboxy-3-hydroxy-4-methylpentanoate + CoA + H+ | cytosol | 2.3.3.13 | WP_053543926.1 | -
IPPMIb: 2-isopropylmalate hydratase | 2-Isopropylmaleate + H2O ⇌ 3-Carboxy-3-hydroxy-4-methylpentanoate | cytosol | 4.2.1.33 | WP_053544735.1 and WP_053546124.1 | -
VALTA: Valine transaminase | 2-Oxoglutarate + L-Valine ⇌ 3-Methyl-2-oxobutanoate + L-Glutamate | cytosol | 2.6.1.6 | WP_053545323.1 | -
ILETA: Isoleucine transaminase | 2-Oxoglutarate + L-Isoleucine ⇌ (S)-3-Methyl-2-oxopentanoate + L-Glutamate | cytosol | 2.6.1.42 | WP_053545323.1 | -
LEUTA: Leucine transaminase | 2-Oxoglutarate + L-Leucine ⇌ 4-Methyl-2-oxopentanoate + L-Glutamate | cytosol | 2.6.1.67 | WP_053545323.1 | -
IPMD: 3-isopropylmalate dehydrogenase | 3-Carboxy-2-hydroxy-4-methylpentanoate + NAD+ → 3-Carboxy-4-methyl-2-oxopentanoate + H+ + NADH | cytosol | 1.1.1.85 | WP_053544714.1 | -
OMCDC: 2-Oxo-4-methyl-3-carboxypentanoate decarboxylation | 3-Carboxy-4-methyl-2-oxopentanoate + H+ → 4-Methyl-2-oxopentanoate + CO2 | cytosol | 1.1.1.85 | none (spontaneous) | -
IPPMIa: 3-isopropylmalate dehydratase | 3-Carboxy-2-hydroxy-4-methylpentanoate ⇌ 2-Isopropylmaleate + H2O | cytosol | 4.2.1.33 | WP_053544735.1 and WP_053546124.1 | -
THRD_L: L-threonine deaminase | L-Threonine → 2-Oxobutanoate + Ammonium | cytosol | 4.3.1.19 | WP_053545044.1 or WP_053545259.1 | -
ACHBS: 2-aceto-2-hydroxybutanoate synthase | 2-Oxobutanoate + H+ + Pyruvate → (S)-2-Aceto-2-hydroxybutanoate + CO2 | cytosol | 2.2.1.6 | - | -
KARA2: Ketol-acid reductoisomerase (2-Acetolactate) | (S)-2-Aceto-2-hydroxybutanoate + H+ + NADPH ⇌ (R)-2,3-Dihydroxy-3-methylpentanoate + NADP+ | cytosol | 1.1.1.86 | WP_053544709.1 | -
DHAD2: Dihydroxy-acid dehydratase (2,3-dihydroxy-3-methylpentanoate) | (R)-2,3-Dihydroxy-3-methylpentanoate → (S)-3-Methyl-2-oxopentanoate + H2O | cytosol | 4.2.1.9 | WP_053544704.1 | -